# Pentose phosphate pathway - Weissella coleopterorum
KEGG pathway wco00030
Organism: Weissella coleopterorum (Prokaryotes > Bacteria > Bacilli > Weissella)
The steps and any description are KEGG's general ones. This genome's genes are matched to them by orthology.
Class: Metabolism > Carbohydrate metabolism

[Pentose phosphate pathway, oxidative phase, glucose-6P => ribulose-5P (module M00006, complete in this genome)]
1) beta-D-Glucose 6-phosphate => D-Glucono-1,5-lactone 6-phosphate. beta-D-Glucose 6-phosphate + NADP+ <=> D-Glucono-1,5-lactone 6-phosphate + NADPH + H+ (R02736, EC 1.1.1.363, 1.1.1.49). Catalysed by glucose-6-phosphate 1-dehydrogenase: G7084_02245. Alternatively: beta-D-Glucose 6-phosphate + NAD+ <=> D-Glucono-1,5-lactone 6-phosphate + NADH + H+ (R10907, EC 1.1.1.363). Catalysed by glucose-6-phosphate 1-dehydrogenase: G7084_02245.
2) D-Glucono-1,5-lactone 6-phosphate => 6-Phospho-D-gluconate. D-Glucono-1,5-lactone 6-phosphate + H2O <=> 6-Phospho-D-gluconate (R02035, EC 3.1.1.31). Catalysed by 6-phosphogluconolactonase: G7084_06480.
3) 6-Phospho-D-gluconate => D-Ribulose 5-phosphate. 6-Phospho-D-gluconate + NADP+ <=> D-Ribulose 5-phosphate + CO2 + NADPH + H+ (R01528, EC 1.1.1.44). Catalysed by 6-phosphogluconate dehydrogenase: gnd (G7084_07700), gnd (G7084_08055), gndA (G7084_01900). Alternatively: 6-Phospho-D-gluconate + NAD+ <=> D-Ribulose 5-phosphate + CO2 + NADH + H+ (R10221, EC 1.1.1.343). Catalysed by 6-phosphogluconate dehydrogenase: gnd, gndA.

[Pentose phosphate pathway (Pentose phosphate cycle) (module M00004, partly present)]
1) beta-D-Glucose 6-phosphate => D-Glucono-1,5-lactone 6-phosphate. Reaction R02736 (G7084_02245), as in step 1 of module M00006. Alternatively: Reaction R10907 (G7084_02245), as in step 1 of module M00006.
2) D-Glucono-1,5-lactone 6-phosphate => 6-Phospho-D-gluconate. Reaction R02035 (G7084_06480), as in step 2 of module M00006.
3) 6-Phospho-D-gluconate => D-Ribulose 5-phosphate. Reaction R01528 (gnd, gndA), as in step 3 of module M00006. Alternatively: Reaction R10221 (gnd, gndA), as in step 3 of module M00006.
4) D-Ribulose 5-phosphate <=> D-Xylulose 5-phosphate (R01529, EC 5.1.3.1). Catalysed by ribulose-phosphate 3-epimerase: G7084_04560.
5) From the product of step 3: D-Ribulose 5-phosphate <=> D-Ribose 5-phosphate. D-Ribose 5-phosphate <=> D-Ribulose 5-phosphate (R01056, EC 5.3.1.6). Catalysed by ribose 5-phosphate isomerase A: rpiA (G7084_00315).
6) D-Ribose 5-phosphate + D-Xylulose 5-phosphate <=> Sedoheptulose 7-phosphate + D-Glyceraldehyde 3-phosphate. Sedoheptulose 7-phosphate + D-Glyceraldehyde 3-phosphate <=> D-Ribose 5-phosphate + D-Xylulose 5-phosphate (R01641, EC 2.2.1.1). Catalysed by transketolase: tkt (G7084_07635).
7) Sedoheptulose 7-phosphate + D-Glyceraldehyde 3-phosphate <=> D-Erythrose 4-phosphate + D-Fructose 6-phosphate. Reaction R08575. No gene is listed for this step.
8) D-Erythrose 4-phosphate + D-Xylulose 5-phosphate <=> D-Fructose 6-phosphate + D-Glyceraldehyde 3-phosphate. D-Fructose 6-phosphate + D-Glyceraldehyde 3-phosphate <=> D-Erythrose 4-phosphate + D-Xylulose 5-phosphate (R01067, EC 2.2.1.1). Catalysed by transketolase: tkt.
9) D-Fructose 6-phosphate <=> alpha-D-Glucose 6-phosphate. alpha-D-Glucose 6-phosphate <=> D-Fructose 6-phosphate (R13199, EC 5.3.1.9). Catalysed by glucose-6-phosphate isomerase: G7084_06870.
10) alpha-D-Glucose 6-phosphate <=> beta-D-Glucose 6-phosphate (R02739, EC 5.3.1.9). Catalysed by glucose-6-phosphate isomerase: G7084_06870.

[Further reactions]
- D-Fructose 1,6-bisphosphate <=> D-Glyceraldehyde 3-phosphate. D-Fructose 1,6-bisphosphate <=> Glycerone phosphate + D-Glyceraldehyde 3-phosphate (R01068, EC 4.1.2.13). Catalysed by fructose-bisphosphate aldolase, class II: fba (G7084_04955).
- 2-Dehydro-3-deoxy-6-phospho-D-gluconate <=> D-Glyceraldehyde 3-phosphate + Pyruvate (R05605, EC 4.1.2.14). Catalysed by 2-dehydro-3-deoxyphosphogluconate aldolase / (4S)-4-hydroxy-2-oxoglutarate aldolase: eda (G7084_07725).
- D-Ribose 5-phosphate <=> 5-Phospho-alpha-D-ribose 1-diphosphate. ATP + D-Ribose 5-phosphate <=> AMP + 5-Phospho-alpha-D-ribose 1-diphosphate (R01049, EC 2.7.6.1). Catalysed by ribose-phosphate pyrophosphokinase: G7084_06525, G7084_02265.
- 2-Dehydro-3-deoxy-D-gluconate => 2-Dehydro-3-deoxy-6-phospho-D-gluconate. ATP + 2-Dehydro-3-deoxy-D-gluconate <=> ADP + 2-Dehydro-3-deoxy-6-phospho-D-gluconate (R01541, EC 2.7.1.45). Catalysed by 2-dehydro-3-deoxygluconokinase: G7084_07715, G7084_02555.
- D-Xylulose 5-phosphate => D-Glyceraldehyde 3-phosphate. D-Xylulose 5-phosphate + Orthophosphate <=> Acetyl phosphate + D-Glyceraldehyde 3-phosphate + H2O (R01621, EC 4.1.2.9). Catalysed by xylulose-5-phosphate/fructose-6-phosphate phosphoketolase: G7084_01240.
- alpha-D-Glucose 6-phosphate <=> beta-D-Fructose 6-phosphate (R02740, EC 5.3.1.9). Catalysed by glucose-6-phosphate isomerase: G7084_06870.
- D-Gluconic acid => 6-Phospho-D-gluconate. ATP + D-Gluconic acid <=> ADP + 6-Phospho-D-gluconate (R01737, EC 2.7.1.12). Catalysed by gluconokinase: gntK (G7084_06060), G7084_07690.
- D-Ribose <=> D-Ribose 5-phosphate. ATP + D-Ribose <=> ADP + D-Ribose 5-phosphate (R01051, EC 2.7.1.15). Catalysed by ribokinase: rbsK (G7084_01770).
- alpha-D-Ribose 1-phosphate <=> D-Ribose 5-phosphate (R01057, EC 5.4.2.2, 5.4.2.7). Catalysed by phosphoglucomutase: G7084_04585; phosphopentomutase: G7084_07990.
- 2-Deoxy-D-ribose 1-phosphate <=> 2-Deoxy-D-ribose 5-phosphate (R02749, EC 5.4.2.7). Catalysed by phosphopentomutase: G7084_07990.
- 2-Deoxy-D-ribose 5-phosphate <=> D-Glyceraldehyde 3-phosphate. 2-Deoxy-D-ribose 5-phosphate <=> D-Glyceraldehyde 3-phosphate + Acetaldehyde (R01066, EC 4.1.2.4). Catalysed by deoxyribose-phosphate aldolase: deoC (G7084_07995).
- Deoxyribose <=> 2-Deoxy-D-ribose 5-phosphate. 2-Deoxy-D-ribose 5-phosphate + ADP <=> Deoxyribose + ATP (R02750, EC 2.7.1.15). Catalysed by ribokinase: rbsK.

[Modules complete in this genome]
- Glucuronate degradation, glucuronate => pyruvate + glyceraldehyde-3P (M00061)
- PRPP biosynthesis, ribose-5P => PRPP (M00005)
- Pentose phosphate pathway, oxidative phase, glucose-6P => ribulose-5P (M00006)
